Lipopolysaccharide biosynthesis in Vibrio shilonii AK1
Subsystem of AGORA2 Vibrio shilonii AK1, a genome-scale metabolic model of Vibrio shilonii AK1, version 2.01. It holds 31 reactions and 19 genes.

- hydrogenphosphate + Sucrose ⇌ D-Fructose + D-Glucose 1-phosphate in the cytosol. Glucosyltransferase IV, reversible (EC 2.4.1.-), encoded by Vibrio_shilonii_AK1__.RAST.CDS.5122. MetaNetX MNXR79288.
- D-Arabinose 5-phosphate + Water + Phosphoenolpyruvate ⇌ 3-Deoxy-D-manno-octulosonate 8-phosphate + hydrogenphosphate in the cytosol. 3-deoxy-D-manno-octulosonic-acid 8-phosphate synthease, reversible (EC 2.5.1.55), encoded by Vibrio_shilonii_AK1__.RAST.CDS.224. MetaNetX MNXR3176.
- Water + 3-Deoxy-D-manno-octulosonate 8-phosphate → 3-Deoxy-D-manno-2-octulosonate + hydrogenphosphate in the cytosol. 3-deoxy-manno-octulosonate-8-phosphatase (EC 3.1.3.45), encoded by Vibrio_shilonii_AK1__.RAST.CDS.1969. MetaNetX MNXR3175.
- CTP + 3-Deoxy-D-manno-2-octulosonate → CMP-3-deoxy-D-manno-octulosonate + Diphosphate in the cytosol. 3-deoxy-manno-octulosonate cytidylyltransferase (EC 2.7.7.38), encoded by Vibrio_shilonii_AK1__.RAST.CDS.436. MetaNetX MNXR69298.
- CMP-3-deoxy-D-manno-octulosonate + KDO-lipid IV(A) ⇌ CMP + proton + KDO(2)-lipid IV(A) in the cytosol. 3-deoxy-D-manno-octulosonic acid transferase (EC 2.4.99.13), encoded by Vibrio_shilonii_AK1__.RAST.CDS.3340. MetaNetX MNXR3620.
- Dodecanoyl-ACP (n-C12:0ACP) + KDO(2)-lipid IV(A) → acyl carrier protein + KDO(2)-lipid IV(A) with laurate in the cytosol. Endotoxin Synthesis (lauroyl transferase) (EC 2.3.1.-), encoded by Vibrio_shilonii_AK1__.RAST.CDS.360 or Vibrio_shilonii_AK1__.RAST.CDS.3597 or Vibrio_shilonii_AK1__.RAST.CDS.361. MetaNetX MNXR37169.
- KDO(2)-lipid IV(A) with laurate + Myristoyl-ACP (n-C14:0ACP) → acyl carrier protein + KDO(2)-lipid (A) in the cytosol. Endotoxin Synthesis (myristoyl transferase) (EC 2.3.1.-), no gene assigned. MetaNetX MNXR26675.
- ADP-L-glycero-D-manno-heptose + KDO(2)-lipid (A) → ADP + proton + heptosyl-kdo2-lipidA in the cytosol. heptosyltransferase I (LPS core synthesis) (EC 2.4.1.-), encoded by Vibrio_shilonii_AK1__.RAST.CDS.3342. MetaNetX MNXR2941.
- ADP-L-glycero-D-manno-heptose + heptosyl-kdo2-lipidA → ADP + proton + heptosyl-heptosyl-kdo2-lipidA in the cytosol. heptosyltransferase II (LPS core synthesis) (EC 2.4.1.-), encoded by Vibrio_shilonii_AK1__.RAST.CDS.3344 or Vibrio_shilonii_AK1__.RAST.CDS.3333. MetaNetX MNXR2942.
- ATP + heptosyl-heptosyl-kdo2-lipidA → ADP + proton + phospho-heptosyl-heptosyl-kdo2-lipidA in the cytosol. LPS heptose kinase I (LPS core synthesis) (EC 2.7.1.166), no gene assigned. MetaNetX MNXR69227.
- ADP-L-glycero-D-manno-heptose + phospho-heptosyl-heptosyl-kdo2-lipidA → ADP + proton + heptosyl-phospho-heptosyl-heptosyl-kdo2-lipidA in the cytosol. heptosyltransferase III (LPS core synthesis) (EC 2.4.1.-), no gene assigned. MetaNetX MNXR83108.
- ATP + heptosyl-phospho-heptosyl-heptosyl-kdo2-lipidA → ADP + proton + phospho-heptosyl-phospho-heptosyl-heptosyl-kdo2-lipidA in the cytosol. LPS heptose kinase II (LPS core synthesis) (EC 2.7.1.167), no gene assigned. MetaNetX MNXR69228.
- CMP-3-deoxy-D-manno-octulosonate + phospho-heptosyl-phospho-heptosyl-heptosyl-kdo2-lipidA → CMP + proton + kdo-phospho-heptosyl-phospho-heptosyl-heptosyl-kdo2-lipidA in the cytosol. 3-deoxy-D-manno-octulosonic acid transferase III (LPS core biosynthesis) (EC 2.4.99.12), no gene assigned. MetaNetX MNXR69478.
- dTDP-L-rhamnose + kdo-phospho-heptosyl-phospho-heptosyl-heptosyl-kdo2-lipidA → dTDP + proton + inner core oligosaccharide lipid A (E coli) in the cytosol. rhamnosyltransferase I (LPS core biosynthesis) (EC 2.4.1.-), no gene assigned. MetaNetX MNXR94267.
- inner core oligosaccharide lipid A (E coli) + UDPglucose → glucosyl-inner core oligosaccharide lipid A + proton + UDP in the cytosol. glucosyltransferase I (LPS core synthesis) (EC 2.4.1.-), no gene assigned. MetaNetX MNXR94192.
- glucosyl-inner core oligosaccharide lipid A + UDPglucose → galactosyl-glucosyl-inner core oligosaccharide lipid A + proton + UDP in the cytosol. galactosyltransferase I (LPS core synthesis) (EC 2.4.1.-), no gene assigned. MetaNetX MNXR69104.
- galactosyl-glucosyl-inner core oligosaccharide lipid A + UDPglucose → glucosyl-galactosyl-glucosyl-inner core oligosaccharide lipid A + proton + UDP in the cytosol. glucosyltransferase II (LPS core synthesis) (EC 2.4.1.-), no gene assigned. MetaNetX MNXR69158.
- glucosyl-galactosyl-glucosyl-inner core oligosaccharide lipid A + UDPglucose → glucosyl-glucosyl-galactosyl-glucosyl-inner core oligosaccharide lipid A + proton + UDP in the cytosol. glucosyltransferase III (LPS core synthesis) (EC 2.4.1.-), no gene assigned. MetaNetX MNXR69159.
- ADP-L-glycero-D-manno-heptose + glucosyl-glucosyl-galactosyl-glucosyl-inner core oligosaccharide lipid A → ADP + core oligosaccharide lipid A + proton in the cytosol. heptosyltransferase IV (LPS core synthesis) (EC 2.4.1.56), no gene assigned. MetaNetX MNXR83109.
- CMP-3-deoxy-D-manno-octulosonate + 2,3,23-Tetrakis(beta-hydroxymyristoyl)-D-glucosaminyl-1,6-beta-D-glucosamine 1,4-bisphosphate → CMP + proton + KDO-lipid IV(A) in the cytosol. 3-deoxy-D-manno-octulosonic acid transferase (EC 2.4.99.12), encoded by Vibrio_shilonii_AK1__.RAST.CDS.3340. MetaNetX MNXR3619.
- Sedoheptulose 7-phosphate ⇌ D-Glycero-D-manno-heptose 7-phosphate in the cytosol. sedoheptulose 7-phosphate isomerase (reversible) (EC 5.3.1.-), no gene assigned. MetaNetX MNXR19002.
- ATP + D-Glycero-D-manno-heptose 7-phosphate → ADP + D-Glycero-D-manno-heptose 1,7-bisphosphate + proton in the cytosol. D-glycero-D-manno-heptose 7-phosphate kinase (EC 2.7.1.167, 2.7.7.70), no gene assigned. MetaNetX MNXR58824.
- D-Glycero-D-manno-heptose 1,7-bisphosphate + Water → D-Glycero-D-manno-heptose 1-phosphate + hydrogenphosphate in the cytosol. D-glycero-D-manno-heptose 1,7-bisphosphate phosphatase (EC 3.1.3.82, 3.1.3.83), encoded by Vibrio_shilonii_AK1__.RAST.CDS.380. MetaNetX MNXR2786.
- ATP + D-Glycero-D-manno-heptose 1-phosphate + proton → ADP-D-glycero-D-manno-heptose + Diphosphate in the cytosol. D-glycero-D-manno-hepose 1-phosphate adenyltransferase (EC 2.7.1.167, 2.7.7.70), no gene assigned. MetaNetX MNXR74523.
- ADP-D-glycero-D-manno-heptose → ADP-L-glycero-D-manno-heptose in the cytosol. ADP-D-glycero-D-manno-heptose epimerase (EC 5.1.3.20), encoded by Vibrio_shilonii_AK1__.RAST.CDS.3330. MetaNetX MNXR74422.
- dTDP-4-dehydro-6-deoxy-L-mannose(2-) + proton + Nicotinamide adenine dinucleotide phosphate - reduced ⇌ dTDP-L-rhamnose + Nicotinamide adenine dinucleotide phosphate in the cytosol. dTDP-4-dehydrorhamnose reductase, reversible (EC 1.1.1.133), encoded by Vibrio_shilonii_AK1__.RAST.CDS.2834. MetaNetX MNXR69950.
- Water + UDP-3-O-(3-hydroxytetradecanoyl)-N-acetylglucosamine → Acetate + UDP-3-O-(3-hydroxytetradecanoyl)-D-glucosamine in the cytosol. UDP-3-O-acetylglucosamine deacetylase (EC 3.5.1.108), encoded by Vibrio_shilonii_AK1__.RAST.CDS.152. MetaNetX MNXR56025.
- (R)-3-Hydroxytetradecanoyl-[acyl-carrier protein] + UDP-3-O-(3-hydroxytetradecanoyl)-D-glucosamine → acyl carrier protein + proton + UDP-2,3-bis(3-hydroxytetradecanoyl)glucosamine in the cytosol. UDP-3-O-(3-hydroxymyristoyl)glucosamine acyltransferase (EC 2.3.1.191), encoded by Vibrio_shilonii_AK1__.RAST.CDS.424. MetaNetX MNXR38093.
- 2,3-Bis(3-hydroxytetradecanoyl)-beta-D-glucosaminyl 1-phosphate + UDP-2,3-bis(3-hydroxytetradecanoyl)glucosamine → proton + Lipid A Disaccharide + UDP in the cytosol. Lipid A disaccaride synthase (EC 2.4.1.182), encoded by Vibrio_shilonii_AK1__.RAST.CDS.421. MetaNetX MNXR55674.
- ATP + Lipid A Disaccharide → ADP + proton + 2,3,23-Tetrakis(beta-hydroxymyristoyl)-D-glucosaminyl-1,6-beta-D-glucosamine 1,4-bisphosphate in the cytosol. Tetraacyldisaccharide 4kinase (EC 2.7.1.130), encoded by Vibrio_shilonii_AK1__.RAST.CDS.434. MetaNetX MNXR5010.
- Water + UDP-2,3-bis(3-hydroxytetradecanoyl)glucosamine → 2 proton + 2,3-Bis(3-hydroxytetradecanoyl)-beta-D-glucosaminyl 1-phosphate + UMP in the cytosol. UDP-sugar hydrolase (EC 3.6.1.45), encoded by Vibrio_shilonii_AK1__.RAST.CDS.1315. MetaNetX MNXR5314.

Genes: Vibrio_shilonii_AK1__.RAST.CDS.3330, Vibrio_shilonii_AK1__.RAST.CDS.3340, Vibrio_shilonii_AK1__.RAST.CDS.360, Vibrio_shilonii_AK1__.RAST.CDS.3597, Vibrio_shilonii_AK1__.RAST.CDS.361, Vibrio_shilonii_AK1__.RAST.CDS.5122, Vibrio_shilonii_AK1__.RAST.CDS.380, Vibrio_shilonii_AK1__.RAST.CDS.3342, Vibrio_shilonii_AK1__.RAST.CDS.3344, Vibrio_shilonii_AK1__.RAST.CDS.3333, Vibrio_shilonii_AK1__.RAST.CDS.436, Vibrio_shilonii_AK1__.RAST.CDS.1969, Vibrio_shilonii_AK1__.RAST.CDS.224, Vibrio_shilonii_AK1__.RAST.CDS.421, Vibrio_shilonii_AK1__.RAST.CDS.2834, Vibrio_shilonii_AK1__.RAST.CDS.434, Vibrio_shilonii_AK1__.RAST.CDS.424, Vibrio_shilonii_AK1__.RAST.CDS.152, Vibrio_shilonii_AK1__.RAST.CDS.1315